Cell cycle organisation > cell cycle control > regulation
Tripterygium wilfordii, MapMan bin assignment (PLAZA 5.0)

Identifier: 13.1.2
Parent bin: Cell cycle organisation > cell cycle control
Child terms with annotated genes: Cell cycle organisation > cell cycle control > regulation > MuvB/DREAM regulatory complexes (18); Cell cycle organisation > cell cycle control > regulation > key regulator (RBR) (2); Cell cycle organisation > cell cycle control > regulation > transcription factor (DEL) (4); Cell cycle organisation > cell cycle control > regulation > regulatory factor (FBL17) (2); Cell cycle organisation > cell cycle control > regulation > regulatory helicase (RTEL) (1)

Cell cycle organisation > cell cycle control > regulation > MuvB/DREAM regulatory complexes (18):
TWI31G1092 TWI75G1612 TWI34G0244 TWI32G0444 TWI79G1491 TWI32G1232 TWI63G1363 TWI53G0346 TWI12G0026 TWI74G0760 TWI56G0944 TWI74G0772 TWI53G1670 TWI73G0495 TWI79G1010 TWI53G1978 TWI56G1184 TWI34G1942

Cell cycle organisation > cell cycle control > regulation > key regulator (RBR) (2):
- TWI15G1223
- TWI38G1846

Cell cycle organisation > cell cycle control > regulation > transcription factor (DEL) (4):
- TWI15G0035
- TWI36G1395
- TWI56G1389
- TWI60G1331

Cell cycle organisation > cell cycle control > regulation > regulatory factor (FBL17) (2):
TWI12G0443, TWI18G1228

Cell cycle organisation > cell cycle control > regulation > regulatory helicase (RTEL) (1):
TWI12G1035
